One subsystem of EMBL GEMs Bacillus alkalinitrilicus DSM 22532, a genome-scale metabolic model of Bacillus alkalinitrilicus DSM 22532: 4 reactions and 3 genes.
The model file names no subsystems; reactions are grouped by the subsystem or pathway that their identifiers have in BiGG, VMH, KEGG or MetaCyc, so a group may be only a fragment of its pathway.

reaction | equation | compartment | EC | gene rule | PMID
Nicotinamide ribonucleotide phosphohydrolase | H2O + NMN => Phosphate + N Ribosylnicotinamide C11H15N2O5 | cytosol | 3.1.3.5 | WP_078429970.1 | -
Purine nucleoside phosphorylase | Phosphate + N Ribosylnicotinamide C11H15N2O5 <=> H+ + Nicotinamide + Alpha-D-Ribose 1-phosphate | cytosol | 2.4.2.1 | WP_078428580.1 or WP_078430836.1 | -
Nucleotide phosphatase | H+ + Nicotinate + Alpha-D-Ribose 1-phosphate => Phosphate + Nicotinate D-ribonucleoside | cytosol | 2.4.2.1 | - | -
Nicotinate D-ribonucleotide synthase (ATP) | ATP + Nicotinate D-ribonucleoside => ADP + H+ + Nicotinate D-ribonucleotide | cytosol | 2.7.1.173 | WP_078429970.1 | -

Subsystem: NAD Metabolism